Ribosome - Chitinophaga agri
KEGG pathway chih03010
Organism: Chitinophaga agri (Prokaryotes > Bacteria > Bacteroidota > Chitinophaga)
The steps and any description are KEGG's general ones. This genome's genes are matched to them by orthology.
Class: Genetic Information Processing > Translation

## Genes
- rpsA (GWR21_12570): 30S ribosomal protein S1 [K02945]
- rpsB (GWR21_19975): 30S ribosomal protein S2 [K02967]
- rpsC (GWR21_23515): 30S ribosomal protein S3 [K02982]
- rpsD (GWR21_23615): 30S ribosomal protein S4 [K02986]
- rpsE (GWR21_23570): 30S ribosomal protein S5 [K02988]
- rpsF (GWR21_14280): 30S ribosomal protein S6 [K02990]
- rpsG (GWR21_23445): 30S ribosomal protein S7 [K02992]
- rpsH (GWR21_23555): 30S ribosomal protein S8 [K02994]
- rpsI (GWR21_19970): 30S ribosomal protein S9 [K02996]
- rpsJ (GWR21_23480): 30S ribosomal protein S10 [K02946]
- rpsK (GWR21_23610): 30S ribosomal protein S11 [K02948]
- GWR21_23440: 30S ribosomal protein S12 [K02950]
- rpsM (GWR21_23605): 30S ribosomal protein S13 [K02952]
- rpsN (GWR21_23550): 30S ribosomal protein S14 [K02954]
- rpsO (GWR21_12055): 30S ribosomal protein S15 [K02956]
- rpsP (GWR21_22115): 30S ribosomal protein S16 [K02959]
- rpsQ (GWR21_23530): 30S ribosomal protein S17 [K02961]
- rpsR (GWR21_14285): 30S ribosomal protein S18 [K02963]
- rpsS (GWR21_23505): 30S ribosomal protein S19 [K02965]
- GWR21_13550: 30S ribosomal protein S20 [K02968]
- GWR21_23895: 30S ribosomal protein S21 [K02970]
- GWR21_23970: 50S ribosomal protein L1 [K02863]
- rplB (GWR21_23500): 50S ribosomal protein L2 [K02886]
- rplC (GWR21_23485): 50S ribosomal protein L3 [K02906]
- rplD (GWR21_23490): 50S ribosomal protein L4 [K02926]
- rplE (GWR21_23545): 50S ribosomal protein L5 [K02931]
- rplF (GWR21_23560): 50S ribosomal protein L6 [K02933]
- rplL (GWR21_23980): 50S ribosomal protein L7/L12 [K02935]
- rplI (GWR21_14290): 50S ribosomal protein L9 [K02939]
- GWR21_23975: 50S ribosomal protein L10 [K02864]
- rplK (GWR21_23965): 50S ribosomal protein L11 [K02867]
- rplM (GWR21_19965): 50S ribosomal protein L13 [K02871]
- rplN (GWR21_23535): 50S ribosomal protein L14 [K02874]
- rplO (GWR21_23580): 50S ribosomal protein L15 [K02876]
- rplP (GWR21_23520): 50S ribosomal protein L16 [K02878]
- rplQ (GWR21_23625): 50S ribosomal protein L17 [K02879]
- rplR (GWR21_23565): 50S ribosomal protein L18 [K02881]
- rplS (GWR21_22130): 50S ribosomal protein L19 [K02884]
- rplT (GWR21_04725): 50S ribosomal protein L20 [K02887]
- rplU (GWR21_25675): 50S ribosomal protein L21 [K02888]
- rplV (GWR21_23510): 50S ribosomal protein L22 [K02890]
- rplW (GWR21_23495): 50S ribosomal protein L23 [K02892]
- rplX (GWR21_23540): 50S ribosomal protein L24 [K02895]
- GWR21_23125: 50S ribosomal protein L25 [K02897]
- rpmA (GWR21_25670): 50S ribosomal protein L27 [K02899]
- rpmB (GWR21_07545): 50S ribosomal protein L28 [K02902]
- rpmC (GWR21_23525): 50S ribosomal protein L29 [K02904]
- rpmD (GWR21_23575): 50S ribosomal protein L30 [K02907]
- GWR21_10800: type
- rpmF (GWR21_11220): 50S ribosomal protein L32 [K02911]
- rpmG (GWR21_07540): 50S ribosomal protein L33 [K02913]
- rpmH (GWR21_20855): 50S ribosomal protein L34 [K02914]
- rpmI (GWR21_04720): 50S ribosomal protein L35 [K02916]
- rpmJ (GWR21_23600): 50S ribosomal protein L36 [K02919]
- GWR21_22515: 16S ribosomal RNA [K01977]
- GWR21_22530: 16S ribosomal RNA [K01977]
- GWR21_22545: 16S ribosomal RNA [K01977]
- GWR21_22570: 16S ribosomal RNA [K01977]
- GWR21_22595: 16S ribosomal RNA [K01977]
- GWR21_22605: 16S ribosomal RNA [K01977]
- GWR21_22620: 16S ribosomal RNA [K01977]
- GWR21_22520: 23S ribosomal RNA [K01980]
- GWR21_22535: 23S ribosomal RNA [K01980]
- GWR21_22550: 23S ribosomal RNA [K01980]
- GWR21_22560: 23S ribosomal RNA [K01980]
- GWR21_22585: 23S ribosomal RNA [K01980]
- GWR21_22610: 23S ribosomal RNA [K01980]
- GWR21_22625: 23S ribosomal RNA [K01980]
- rrf (GWR21_22525): 5S ribosomal RNA [K01985]
- rrf (GWR21_22540): 5S ribosomal RNA [K01985]
- rrf (GWR21_22555): 5S ribosomal RNA [K01985]
- rrf (GWR21_22565): 5S ribosomal RNA [K01985]
- rrf (GWR21_22590): 5S ribosomal RNA [K01985]
- rrf (GWR21_22615): 5S ribosomal RNA [K01985]
- rrf (GWR21_22630): 5S ribosomal RNA [K01985]
